MapMan bin: Cell division > meiotic recombination > meiotic initiation > chromosome axis protein (ASY4)
Species: Marchantia polymorpha
Database: MapMan bin assignment (MapMan store resource 538)
Identifier: 13.3.1.6
Parent bin: Cell division > meiotic recombination > meiotic initiation

Genes assigned to this bin (1):
- mapoly0103s0052
